Clusters of the STRING functional association network
Organism: Panicum hallii var. hallii

Starch metabolic process, and Sucrose synthase: GQ55_9G078500, GQ55_9G095200, GQ55_9G236600, GQ55_9G448800, GQ55_9G483200, GQ55_9G513900, GQ55_9G518800, GQ55_8G072900, GQ55_7G126700, GQ55_7G130000, GQ55_7G289500, GQ55_7G335900, GQ55_6G057600, GQ55_6G057500, GQ55_6G127700, GQ55_6G151500, GQ55_6G254700, GQ55_5G041200, GQ55_5G089600, GQ55_5G182200, GQ55_5G231900, GQ55_5G267100, GQ55_5G367300, GQ55_4G004600, GQ55_4G007200, GQ55_4G007800, GQ55_4G061400, GQ55_4G071300, GQ55_4G206700, GQ55_4G209000, GQ55_4G278500, GQ55_4G308400, GQ55_4G330100, GQ55_4G349600, GQ55_3G110000, GQ55_3G110100, GQ55_3G156400, GQ55_3G281700, GQ55_2G075400, GQ55_2G101600, GQ55_2G208400, GQ55_2G287700, GQ55_2G442200, GQ55_2G466200, GQ55_1G062600, GQ55_1G247900, GQ55_1G373700, GQ55_1G401200, GQ55_1G430000, GQ55_1G450500
Starch biosynthetic process, and Sucrose synthase: GQ55_9G078500, GQ55_9G095200, GQ55_9G236600, GQ55_9G448800, GQ55_9G513900, GQ55_9G518800, GQ55_7G126700, GQ55_7G130000, GQ55_7G289500, GQ55_7G335900, GQ55_6G057600, GQ55_6G057500, GQ55_6G127700, GQ55_6G151500, GQ55_6G254700, GQ55_5G089600, GQ55_5G182200, GQ55_5G231900, GQ55_5G267100, GQ55_4G004600, GQ55_4G007800, GQ55_4G061400, GQ55_4G206700, GQ55_4G209000, GQ55_4G278500, GQ55_4G308400, GQ55_4G330100, GQ55_4G349600, GQ55_3G156400, GQ55_3G281700, GQ55_2G075400, GQ55_2G101600, GQ55_2G208400, GQ55_2G287700, GQ55_2G442200, GQ55_2G466200, GQ55_1G062600, GQ55_1G247900, GQ55_1G373700, GQ55_1G401200, GQ55_1G430000
Starch metabolic process, and Sucrose synthase: GQ55_9G078500, GQ55_9G095200, GQ55_9G448800, GQ55_9G513900, GQ55_7G126700, GQ55_7G130000, GQ55_7G289500, GQ55_7G335900, GQ55_6G057500, GQ55_6G127700, GQ55_6G151500, GQ55_6G254700, GQ55_5G089600, GQ55_5G182200, GQ55_4G004600, GQ55_4G007800, GQ55_4G061400, GQ55_4G206700, GQ55_4G209000, GQ55_4G278500, GQ55_4G308400, GQ55_4G330100, GQ55_4G349600, GQ55_3G156400, GQ55_3G281700, GQ55_2G075400, GQ55_2G101600, GQ55_2G208400, GQ55_2G287700, GQ55_2G442200, GQ55_2G466200, GQ55_1G062600, GQ55_1G247900, GQ55_1G401200, GQ55_1G430000
Alpha amylase, catalytic domain, and Maltose catabolic process: GQ55_9G078500, GQ55_9G513900, GQ55_7G126700, GQ55_7G130000, GQ55_7G289500, GQ55_6G057500, GQ55_6G254700, GQ55_5G089600, GQ55_5G182200, GQ55_4G007800, GQ55_4G209000, GQ55_3G281700, GQ55_2G287700, GQ55_2G442200, GQ55_2G466200, GQ55_1G247900, GQ55_1G430000
Glycoside hydrolase, family 13, N-terminal, and Glycogen catabolic process: GQ55_9G078500, GQ55_6G057500, GQ55_5G089600, GQ55_5G182200, GQ55_4G007800, GQ55_4G209000, GQ55_3G281700, GQ55_2G287700, GQ55_2G442200, GQ55_2G466200
Alpha amylase, catalytic domain, and Glycogen catabolic process: GQ55_9G078500, GQ55_5G182200, GQ55_4G209000, GQ55_3G281700, GQ55_2G466200
Glycoside hydrolase, family 13, N-terminal, and Glycogen catabolic process: GQ55_6G057500, GQ55_5G089600, GQ55_4G007800, GQ55_2G287700, GQ55_2G442200
Sucrose synthase, and Glucose-1-phosphate adenylyltransferase: GQ55_9G095200, GQ55_9G448800, GQ55_6G127700, GQ55_4G004600, GQ55_4G308400, GQ55_4G349600, GQ55_3G156400, GQ55_2G075400, GQ55_2G101600, GQ55_2G208400, GQ55_1G062600
Sucrose synthase, and Glucose-1-phosphate adenylyltransferase: GQ55_4G004600, GQ55_4G308400, GQ55_4G349600, GQ55_3G156400, GQ55_2G075400, GQ55_1G062600
Glucose-1-phosphate adenylyltransferase, and NDP-glucose-starch glucosyltransferase activity: GQ55_9G095200, GQ55_9G448800, GQ55_6G127700, GQ55_2G101600, GQ55_2G208400
Sucrose phosphatase-like domain: GQ55_9G483200, GQ55_8G072900, GQ55_5G041200, GQ55_5G367300, GQ55_3G110000
Glycosyl hydrolase family 14, and Galactose mutarotase, N-terminal barrel: GQ55_9G619600, GQ55_6G225100, GQ55_5G542500, GQ55_4G047900, GQ55_2G125600, GQ55_2G388600, GQ55_1G023600
Nucleotide-sugar metabolic process, and Galactose catabolism: GQ55_9G022100, GQ55_9G026400, GQ55_9G039600, GQ55_9G078700, GQ55_9G164400, GQ55_9G205500, GQ55_9G246600, GQ55_9G506400, GQ55_9G519900, GQ55_9G522400, GQ55_9G522500, GQ55_9G528700, GQ55_9G541700, GQ55_9G567300, GQ55_9G569900, GQ55_8G050000, GQ55_8G215500, GQ55_7G127400, GQ55_7G127600, GQ55_7G127700, GQ55_7G171700, GQ55_7G284500, GQ55_6G116300, GQ55_6G168300, GQ55_6G238100, GQ55_6G262000, GQ55_5G004400, GQ55_5G093300, GQ55_5G100600, GQ55_5G142500, GQ55_5G390100, GQ55_5G425100, GQ55_5G425900, GQ55_4G024000, GQ55_4G025400, GQ55_4G064700, GQ55_4G064800, GQ55_4G312300, GQ55_4G345600, GQ55_3G066500, GQ55_3G143700, GQ55_3G168900, GQ55_3G301000, GQ55_3G432200, GQ55_2G007500, GQ55_2G022100, GQ55_2G037700, GQ55_2G220900, GQ55_2G310900, GQ55_2G329100, GQ55_2G348600, GQ55_2G403000, GQ55_2G468300, GQ55_1G012100, GQ55_1G095100, GQ55_1G094900, GQ55_1G095000, GQ55_1G277500, GQ55_1G339700
Nucleotide-sugar biosynthetic process, and Galactose catabolism: GQ55_9G022100, GQ55_9G039600, GQ55_9G078700, GQ55_9G164400, GQ55_9G506400, GQ55_9G519900, GQ55_9G522400, GQ55_9G522500, GQ55_9G541700, GQ55_9G567300, GQ55_7G127400, GQ55_7G127600, GQ55_7G127700, GQ55_7G171700, GQ55_7G284500, GQ55_6G116300, GQ55_6G168300, GQ55_6G238100, GQ55_6G262000, GQ55_5G004400, GQ55_5G100600, GQ55_5G142500, GQ55_5G390100, GQ55_4G024000, GQ55_4G025400, GQ55_4G312300, GQ55_3G066500, GQ55_3G143700, GQ55_3G168900, GQ55_3G301000, GQ55_3G432200, GQ55_2G007500, GQ55_2G022100, GQ55_2G037700, GQ55_2G220900, GQ55_2G310900, GQ55_2G329100, GQ55_2G348600, GQ55_2G403000, GQ55_2G468300, GQ55_1G012100, GQ55_1G095100, GQ55_1G094900, GQ55_1G095000, GQ55_1G277500, GQ55_1G339700
Nucleotide-sugar metabolic process, and Galactose catabolism: GQ55_9G022100, GQ55_9G078700, GQ55_9G164400, GQ55_9G522400, GQ55_9G522500, GQ55_9G541700, GQ55_9G567300, GQ55_7G127400, GQ55_7G127600, GQ55_7G127700, GQ55_7G171700, GQ55_6G116300, GQ55_6G168300, GQ55_6G238100, GQ55_6G262000, GQ55_5G004400, GQ55_5G100600, GQ55_5G142500, GQ55_5G390100, GQ55_4G024000, GQ55_4G025400, GQ55_4G312300, GQ55_3G066500, GQ55_3G143700, GQ55_2G007500, GQ55_2G037700, GQ55_2G220900, GQ55_2G329100, GQ55_2G348600, GQ55_2G403000, GQ55_2G468300, GQ55_1G012100, GQ55_1G095100, GQ55_1G094900, GQ55_1G095000, GQ55_1G277500, GQ55_1G339700
Nucleotide-sugar metabolic process, and UDP-glucuronate 4-epimerase activity: GQ55_9G022100, GQ55_9G078700, GQ55_9G164400, GQ55_9G522400, GQ55_9G522500, GQ55_9G541700, GQ55_9G567300, GQ55_7G127400, GQ55_7G127600, GQ55_7G127700, GQ55_6G116300, GQ55_6G168300, GQ55_6G262000, GQ55_5G004400, GQ55_5G100600, GQ55_5G142500, GQ55_5G390100, GQ55_4G025400, GQ55_4G312300, GQ55_3G066500, GQ55_2G007500, GQ55_2G037700, GQ55_2G220900, GQ55_2G329100, GQ55_2G348600, GQ55_1G012100, GQ55_1G095100, GQ55_1G094900, GQ55_1G095000, GQ55_1G339700
Mixed, incl. Formation of the active cofactor, UDP-glucuronate, and RmlD substrate binding domain: GQ55_9G078700, GQ55_9G164400, GQ55_9G522400, GQ55_9G522500, GQ55_9G541700, GQ55_9G567300, GQ55_7G127700, GQ55_6G116300, GQ55_6G168300, GQ55_5G004400, GQ55_5G100600, GQ55_4G025400, GQ55_3G066500, GQ55_2G007500, GQ55_2G037700, GQ55_2G220900, GQ55_2G329100, GQ55_2G348600, GQ55_1G012100, GQ55_1G095100, GQ55_1G094900, GQ55_1G095000, GQ55_1G339700
RmlD substrate binding domain, and Formation of the active cofactor, UDP-glucuronate: GQ55_9G078700, GQ55_9G522400, GQ55_9G567300, GQ55_7G127700, GQ55_6G168300, GQ55_3G066500, GQ55_2G007500, GQ55_2G037700, GQ55_2G220900, GQ55_2G329100, GQ55_2G348600, GQ55_1G012100, GQ55_1G094900
Mixed, incl. UTP--glucose-1-phosphate uridylyltransferase, and RmlD substrate binding domain: GQ55_9G522400, GQ55_9G567300, GQ55_2G037700, GQ55_2G220900, GQ55_2G329100, GQ55_2G348600, GQ55_1G012100
UDP-D-xylose metabolic process, and UDP binding domain: GQ55_9G164400, GQ55_9G522500, GQ55_9G541700, GQ55_5G004400, GQ55_5G100600
Capsule organization, and RING/Ubox like zinc-binding domain: GQ55_9G506400, GQ55_9G519900, GQ55_7G284500, GQ55_3G432200, GQ55_2G022100
Mixed, incl. De novo GDP-L-fucose biosynthetic process, and MobA-like NTP transferase domain: GQ55_9G026400, GQ55_9G205500, GQ55_9G246600, GQ55_9G528700, GQ55_9G569900, GQ55_8G050000, GQ55_8G215500, GQ55_5G093300, GQ55_5G425100, GQ55_5G425900, GQ55_4G064700, GQ55_4G064800, GQ55_4G345600
MobA-like NTP transferase domain, and GDP-mannose 3,5-epimerase: GQ55_9G026400, GQ55_9G205500, GQ55_9G246600, GQ55_9G528700, GQ55_9G569900, GQ55_8G215500, GQ55_5G093300
Mixed, incl. Glycosyl transferase family 4, and Positive regulation of secondary metabolite biosynthetic process: GQ55_8G008600, GQ55_7G276800, GQ55_5G107800, GQ55_5G321300, GQ55_5G524000
Glucosamine 6-phosphate N-acetyltransferase, and GlmS/FrlB, SIS domain 2: GQ55_5G527900, GQ55_3G018500, GQ55_2G024400, GQ55_2G301200, GQ55_1G365600
Mostly uncharacterized, incl. Chloroplast enhancing stress tolerance protein, and Lysin motif: GQ55_9G375200, GQ55_9G452100, GQ55_8G222800, GQ55_7G138700, GQ55_7G138600, GQ55_7G259400, GQ55_5G127000, GQ55_5G278900, GQ55_5G319300, GQ55_4G358000, GQ55_1G068000
Post-translational modification: synthesis of GPI-anchored proteins, and Cation transporter: GQ55_9G150800, GQ55_9G235700, GQ55_9G460000, GQ55_9G619900, GQ55_9G629600, GQ55_8G013300, GQ55_8G040700, GQ55_7G276000, GQ55_7G275900, GQ55_7G326100, GQ55_7G332900, GQ55_7G333100, GQ55_6G287900, GQ55_5G049900, GQ55_5G051800, GQ55_5G203800, GQ55_5G203700, GQ55_5G266400, GQ55_5G266900, GQ55_5G266700, GQ55_5G266500, GQ55_5G266300, GQ55_5G395500, GQ55_5G436100, GQ55_5G490500, GQ55_5G529400, GQ55_4G092100, GQ55_3G012700, GQ55_3G075300, GQ55_3G124700, GQ55_3G191400, GQ55_3G413800, GQ55_3G459200, GQ55_3G486900, GQ55_2G091000, GQ55_2G164800, GQ55_2G256200, GQ55_1G007300, GQ55_1G054100, GQ55_1G087400, GQ55_1G277700, GQ55_1G305300, GQ55_1G345500, GQ55_1G412800
Synthesis of glycosylphosphatidylinositol (GPI), and Cation transporter: GQ55_9G150800, GQ55_9G235700, GQ55_9G460000, GQ55_9G619900, GQ55_8G040700, GQ55_7G276000, GQ55_7G326100, GQ55_7G332900, GQ55_7G333100, GQ55_6G287900, GQ55_5G266400, GQ55_5G266700, GQ55_5G266500, GQ55_5G266300, GQ55_5G395500, GQ55_5G490500, GQ55_3G124700, GQ55_3G191400, GQ55_3G459200, GQ55_3G486900, GQ55_2G091000, GQ55_2G256200, GQ55_1G054100, GQ55_1G305300
Synthesis of glycosylphosphatidylinositol (GPI): GQ55_9G150800, GQ55_9G235700, GQ55_9G619900, GQ55_8G040700, GQ55_7G276000, GQ55_7G332900, GQ55_7G333100, GQ55_6G287900, GQ55_5G266700, GQ55_5G266500, GQ55_5G490500, GQ55_3G124700, GQ55_3G486900, GQ55_2G091000, GQ55_2G256200, GQ55_1G305300
Synthesis of glycosylphosphatidylinositol (GPI): GQ55_9G235700, GQ55_9G619900, GQ55_8G040700, GQ55_7G332900, GQ55_7G333100, GQ55_6G287900, GQ55_5G490500, GQ55_3G124700, GQ55_2G256200, GQ55_1G305300
Mixed, incl. GPI-GlcNAc transferase complex, PIG-H component, and Dolichol metabolic process: GQ55_8G040700, GQ55_7G333100, GQ55_6G287900, GQ55_3G124700, GQ55_1G305300
Mixed, incl. Lysin motif, and PAN-like domain: GQ55_8G222800, GQ55_5G278900, GQ55_5G319300, GQ55_4G358000, GQ55_1G068000
Glycosylphosphatidylinositol (GPI)-anchor biosynthesis: GQ55_9G629600, GQ55_5G049900, GQ55_5G051800, GQ55_5G203800, GQ55_5G203700, GQ55_5G436100, GQ55_4G092100, GQ55_3G012700, GQ55_3G075300, GQ55_3G413800, GQ55_2G164800, GQ55_1G007300, GQ55_1G087400, GQ55_1G277700, GQ55_1G345500, GQ55_1G412800
Glycosylphosphatidylinositol (GPI)-anchor biosynthesis: GQ55_9G629600, GQ55_5G049900, GQ55_5G051800, GQ55_5G203800, GQ55_5G203700, GQ55_5G436100, GQ55_4G092100, GQ55_2G164800, GQ55_1G087400, GQ55_1G345500, GQ55_1G412800
Protein localization to cell surface, and GPI transamidase component Gaa1: GQ55_5G049900, GQ55_5G203700, GQ55_4G092100, GQ55_1G087400, GQ55_1G345500
Oligosaccharide-lipid intermediate biosynthetic process, and Synthesis of Dolichyl-phosphate: GQ55_9G035800, GQ55_9G029100, GQ55_9G066200, GQ55_9G409100, GQ55_9G489500, GQ55_9G514300, GQ55_7G085200, GQ55_7G232500, GQ55_7G263300, GQ55_5G263900, GQ55_5G263600, GQ55_5G378000, GQ55_5G495300, GQ55_5G522300, GQ55_3G182200, GQ55_3G452400, GQ55_2G464300, GQ55_1G033400, GQ55_1G168600, GQ55_1G287300, GQ55_1G328900, GQ55_1G345200, GQ55_1G348400, GQ55_1G356100, GQ55_1G356000
Oligosaccharide-lipid intermediate biosynthetic process, and Dolichol-phosphate-mannose synthase complex: GQ55_9G035800, GQ55_9G029100, GQ55_9G066200, GQ55_9G489500, GQ55_7G085200, GQ55_7G232500, GQ55_7G263300, GQ55_5G495300, GQ55_5G522300, GQ55_3G452400, GQ55_1G168600, GQ55_1G287300, GQ55_1G345200, GQ55_1G348400
Glycosyl transferase, ALG6/ALG8, and GPI mannosyltransferase: GQ55_9G029100, GQ55_9G489500, GQ55_7G232500, GQ55_5G495300, GQ55_5G522300, GQ55_1G345200
Oligosaccharide-lipid intermediate biosynthetic process: GQ55_7G085200, GQ55_7G263300, GQ55_3G452400, GQ55_1G168600, GQ55_1G287300, GQ55_1G348400
Synthesis of Dolichyl-phosphate, and Mur ligase, central: GQ55_9G409100, GQ55_9G514300, GQ55_5G263900, GQ55_5G263600, GQ55_5G378000, GQ55_3G182200, GQ55_2G464300, GQ55_1G033400, GQ55_1G356100, GQ55_1G356000
